Organism: Massilia yuzhufengensis. Proteins placed by automatic annotation (unreviewed entries).

Sub-pathway: 7,8-diaminononanoate from 8-amino-7-oxononanoate (SAM route)
Step 1 of 1: adenosylmethionine--8-amino-7-oxononanoate transaminase (EC 2.6.1.62). Genes: bioA (SAMN05216204_10149, A0A1I1D6W4)
  (8S)-8-amino-7-oxononanoate + S-adenosyl-L-methionine = S-adenosyl-4-methylsulfanyl-2-oxobutanoate + (7R,8S)-7,8-diammoniononanoate [RHEA:16861]

Sub-pathway: biotin from 7,8-diaminononanoate
Step 1 of 2: dethiobiotin synthase (EC 6.3.3.3). Genes: bioD (SAMN05216204_10151, A0A1I1D8E1)
  (7R,8S)-7,8-diammoniononanoate + CO2 + ATP = (4R,5S)-dethiobiotin + ADP + phosphate + 3 H(+) [RHEA:15805]
Step 2 of 2: biotin synthase (EC 2.8.1.6). Genes: bioB (SAMN05216204_10152, A0A1I1D8B6)
  (4R,5S)-dethiobiotin + (sulfur carrier)-SH + 2 reduced [2Fe-2S]-[ferredoxin] + 2 S-adenosyl-L-methionine = (sulfur carrier)-H + biotin + 2 5'-deoxyadenosine + 2 L-methionine + 2 oxidized [2Fe-2S]-[ferredoxin] [RHEA:22060]

Not placed at a step:
Member: malonyl-[acyl-carrier protein] O-methyltransferase (EC 2.1.1.197). Genes: bioC (SAMN05216204_1446, A0A1I1W2N5)
  malonyl-[ACP] + S-adenosyl-L-methionine = malonyl-[ACP] methyl ester + S-adenosyl-L-homocysteine [RHEA:17105]
Member: 8-amino-7-oxononanoate synthase (EC 2.3.1.47). Genes: bioF (SAMN05216204_10150, A0A1I1DDH1)
  6-carboxyhexanoyl-[ACP] + L-alanine + H(+) = (8S)-8-amino-7-oxononanoate + holo-[ACP] + CO2 [RHEA:42288]

Pathway: biotin biosynthesis (cofactor biosynthesis) in Massilia yuzhufengensis.
